UDP-β-L-rhamnose biosynthesis

Organism: Amborella trichopoda
Source: AmborellaCyc enzyme list, placed on PMN pathways by enzyme name (computationally predicted pathway/genome database)

Steps:
1. UDP-α-D-glucose => H2O + UDP-4-dehydro-6-deoxy-α-D-glucose (EC 4.2.1.76; UDP-GLUCOSE-46-DEHYDRATASE-RXN)
   enzyme: UDP-glucose 4,6-dehydratase, encoded by V1.0_SCAFFOLD00019.138
2. UDP-4-dehydro-6-deoxy-α-D-glucose <=> UDP-4-dehydro-β-L-rhamnose (EC 5.1.3; RXN-18332)
   enzyme: UDP-4-dehydro-6-deoxy-alpha-D-glucose 3,5-epimerase, encoded by V1.0_SCAFFOLD00019.138, V1.0_SCAFFOLD00069.151
3. UDP-4-dehydro-β-L-rhamnose + NADPH + H+ => UDP-β-L-rhamnose + NADP+ (EC 1.1.1; RXN-10740)
   enzyme: UDP-4-keto-rhamnose-4-keto-reductase, encoded by V1.0_SCAFFOLD00019.138, V1.0_SCAFFOLD00069.151

Genes (2): V1.0_SCAFFOLD00019.138, V1.0_SCAFFOLD00069.151

Identifier: PWY-3261
Synonyms: UDP-L-rhamnose biosynthesis
Pathway class: UDP-sugar Biosynthesis
Part of: UDP-sugars interconversion
Evidence in the reference record: computational

Summary (from the reference record of this pathway):
General Information: L-Rhamnose is a component of the plant cell wall pectic polysaccharides rhamnogalacturonan I and rhamnogalacturonan II and is also present in diverse secondary metabolites incliding anthocyanins, flavonoids and triterpenoids. Rhamnosyl transferases have been shown to utilize UDP-β-L-rhamnose as the donor substrate [PMID 1939145, 15020741], although in mung bean (Vigna radiata), both dTDP-β-L-Rhamnose and UDP-β-L-rhamnose were reported to act as sugar donors for the rhamnosylation of flavonoids [PMID 13864832]. In general UDP-D-glucose is used in plants rather than dTDP-D-glucose as a precursor in the de novo synthesis of L-rhamnose. Pathway Characteristics: Although the biosynthesis of UDP-L-rhamnose from UDP-D-glucose in Arabidopsis is thought to occur in one step through trifunctional enzymes (see reaction UDP-α-D-glucose + NADPH + H+ = UDP-L-rhamnose + NADP+ + H2O) [PMID 11554483], a second route has been postulated which presumes two enzymatic steps: first the conversion of UDP-D-glucose into UDP-4-keto-6-deoxy-L-mannose via an unidentified UDP-D-glucose-4,6-dehydratase followed by a final conversion to UDP-L-rhamnose via NRS/ER, an enzyme which has been shown to be able to catalyse in vitro the conversion of UDP-4-keto-6-deoxy-L-mannose into UDP-L-rhamnose [PMID 15020741]. To date RHM1 (a paralog of MUM4 which has been postulated to have the trifunctional activity mention hereabove) has been shown to possess a dehydratase domain that can catalyze the conversion of UDP-D-glucose into the reaction intermediate UDP-4-dehydro-6-deoxy-D-glucose; the enzyme could not however be fully expressed in E. coli [PMID 16766693].
